autosomal recessive intellectual developmental disorder 48
Mus musculus, Rat Genome Database disease ontology annotations

An autosomal recessive intellectual developmental disorder that has material basis in homozygous mutation in the SLC6A17 gene on chromosome 1p13.

Identifier: DOID:0081212
Synonyms: mental retardation, autosomal recessive 48; MRT48; PROGRESSIVE ESSENTIAL TREMOR-SPEECH IMPAIRMENT-FACIAL DYSMORPHISM-INTELLECTUAL DISABILITY-ABNORMAL BEHAVIOR SYNDROME; SLC6A17-RELATED CONDITION
Parent terms: is a autosomal recessive intellectual developmental disorder
Evidence codes: ISO sequence orthology

Genes annotated directly (2):
- Elp2 (elongator acetyltransferase complex subunit 2): ISO from ClinVar PMID:25741868
- Slc6a17 (solute carrier family 6 (neurotransmitter transporter), member 17): ISO from OMIM; ISO from ClinVar PMID:25741868
